# Naphthalene degradation - Aceticella autotrophica
KEGG pathway aaut00626
Organism: Aceticella autotrophica (Prokaryotes > Bacteria > Clostridia > Aceticella)
Derived from the reference map by orthology, which does not show that the pathway is active here.
Only part of this genome's gene assignments is listed here.
Class: Metabolism > Xenobiotics biodegradation and metabolism

## Reactions
  1-Hydroxymethylnaphthalene => 1-Naphthaldehyde. 1-Hydroxymethylnaphthalene + NAD+ <=> 1-Naphthaldehyde + NADH + H+ (R06917, EC 1.1.1.1). Catalysed by alcohol dehydrogenase, propanol-preferring: ACETAC_08230.
  (2-Naphthyl)methanol => 2-Naphthaldehyde. (2-Naphthyl)methanol + NAD+ <=> 2-Naphthaldehyde + NADH + H+ (R06927, EC 1.1.1.1). Catalysed by alcohol dehydrogenase, propanol-preferring: ACETAC_08230.
